Organism: Digitaria exilis
Source: MapMan bin assignment (PLAZA 5.0)

Genes assigned to this bin (4):
Dexi3B01G0032610, Dexi9A01G0037340, Dexi3A01G0031150, Dexi9B01G0036120

MapMan bin: Nucleotide metabolism > purines > phosphotransfers > guanylate kinase
Identifier: 6.1.4.2
Parent bin: Nucleotide metabolism > purines > phosphotransfers
